1926276.3 (emmamglass/ProbioticsAndWomensHealth): Fructose and mannose metabolism
Organism: Actinomyces culturomici
16 reactions and 22 genes.
The model file names no subsystems; reactions are grouped by the subsystem or pathway that their identifiers have in BiGG, VMH, KEGG or MetaCyc, so a group may be only a fragment of its pathway.
Identifiers like taz:TREAZ_2070 are KEGG genes, often of other species, which seem to stand in for this genome's matching genes.

- D-Allose 6-phosphate <=> Allulose 6-phosphate in the cytosol. D-Allose-6-Phosphate Aldose-Ketose-Isomerase (EC 5.3.1.-), encoded by taz:TREAZ_2070 or soo:FBF35_03355 or mgg:MPLG2_3111.
- D-fructose-1-phosphate <=> D-Glyceraldehyde + Glycerone-phosphate in the cytosol. D-Fructose 1-phosphate D-glyceraldehyde-3-phosphate-lyase (EC 4.1.2.13), encoded by soo:FBF35_01935 or stp:Strop_4157 or actt:DDD63_10415.
- L-Fuculose1-phosphate <=> L-Lactaldehyde + Glycerone-phosphate in the cytosol. L-Fuculose-1-Phosphate Lactaldehyde-Lyase (EC 4.1.2.17), encoded by rpne:NCTC8284_00979.
- D-Mannose1-phosphate <=> D-mannose-6-phosphate in the cytosol. D-Mannose 6-phosphate 1,6-phosphomutase (EC 5.4.2.8), encoded by air:NCTC12972_01240.
- L-Sorbose 1P + NADPH + H+ <=> D-mannitol-1-phosphate + NADP in the cytosol. rxn02313 (EC 1.1.1.-), encoded by soo:FBF35_02280.
- NAD + D-mannitol-1-phosphate <=> NADH + H+ + D-fructose-6-phosphate in the cytosol. D-sorbitol-6-phosphate:NAD 2-oxidoreductase (EC 1.1.1.140), encoded by soo:FBF35_02275.
- NAD + Sorbitol <=> NADH + H+ + D-Fructose in the cytosol. D-Glucitol:NAD+ 2-oxidoreductase (EC 1.1.1.124, 1.1.1.138, 1.1.1.14), encoded by ppc:HMPREF9154_0654.
- Levan + H2O <=> D-Fructose in the cytosol. beta-D-Fructan fructohydrolase (EC 3.2.1.80), encoded by marf:CJ739_2575.
- ATP + D-Fructose <=> ADP + H+ + 6-O-phosphonato-beta-D-fructofuranose in the cytosol. ATP:D-fructose 6-phosphotransferase (EC 2.7.1.1, 2.7.1.4), encoded by soo:FBF35_08080.
- PPi + 6-O-phosphonato-beta-D-fructofuranose <=> Phosphate + H+ + 1,6-di-O-phosphonato-beta-D-fructofuranose in the cytosol. Diphosphate:Beta-D-Fructose-6-Phosphate 1-Phosphotransferase (EC 2.7.1.90), encoded by soo:FBF35_04585.
- ALPHA-D-GLUCOSE <=> D-Fructose in the cytosol. alpha-D-Glucose aldose-ketose-isomerase (EC 5.3.1.5), encoded by bad:BAD_0422.
- GTP + D-Mannose1-phosphate => PPi + GDP-mannose in the cytosol. Mannose-1-Phosphate Guanylyltransferase (EC 2.7.7.13), encoded by cgt:cgR_2694.
- alpha-L-Rhamnose <=> L-Rhamnulose in the cytosol. L-Rhamnose ketol-isomerase (EC 5.3.1.14), encoded by pbo:PACID_06580.
- L-Rhamnulose + ATP <=> L-Rhamnulose 1-phosphate + ADP + H+ in the cytosol. ATP:L-rhamnulose 1-phosphotransferase (EC 2.7.1.5), encoded by aaci:ASQ49_01485 or tfa:BW733_11770 or soo:FBF35_02235.
- L-Fucose <=> L-Fuculose in the cytosol. L-Fucose Aldose-Ketose-Isomerase (EC 5.3.1.25, 5.3.1.3), encoded by soo:FBF35_02230.
- D-Mannitol + Protein N-pros-phosphohistidine <=> 1-O-phosphonato-D-mannitol + Protein histidine in the cytosol. Protein-N(pai)-phosphohistidine:sugar N(pai)-phosphotransferase (EC 2.7.1.69), encoded by dat:HRM2_08670.